A6JNM5
Organism: Rattus norvegicus (translated from human by orthology)
Evidence: text mining, prediction, high-throughput screens or automatic expansion of pathway diagrams; not curated as such by hand
Identifier: A6JNM5

Text-mined or predicted regulation:
A6JNM5 induces transcription of A6JNM5 [ExTRI; PMID 11290321, 14583449, 18038118, 18567946, 20570896, 21459093, 22362755, 22905112, 22975348, 23457487, 24025864]
A0A0G2JXN7 represses transcription of A6JNM5 [GEREDB; PMID 19769942]
A0A8J8XG14 induces transcription of A6JNM5 [ExTRI; PMID 24423239]
Transcription factors without a cited paper, each regulates transcription of A6JNM5: A0A0A0MY02, Rara, Snapc4, Tfdp1 [ARACNe-GTEx, ReMap, DoRothEA confidence C]; A0A8I5ZJF5, A0A8I5ZPH2, A6HRJ3, A6JL80, Bach2, Bcl6, Bhlhe40, E2f6, Etv1, Foxp2, Irf2, Mnt, Mynn, Nrf1, Pax5, Rbpj, Six5, Smad5, Srebf2, Stat5b, Zhx2 [ReMap, DoRothEA confidence D]; E2f4 [ARACNe-GTEx, PAZAR, DoRothEA confidence D]; Ebf1 [ENCODE-proximal, ReMap, DoRothEA confidence D]; Egr1, Foxa1, Mitf, Prdm14, Tfap2c [PAZAR, DoRothEA confidence D]; Ets1 [ARACNe-GTEx, PAZAR, ReMap, DoRothEA confidence B]; Myc [ENCODE-proximal]; Znf740 [JASPAR, ReMap, DoRothEA confidence C]